Regulon: Sopen06g011000 targets
Species: Solanum pennellii
Database: PlantRegMap
Method: promoter scan with the factor's binding motif, no further support

Genes with the motif in their promoter (530):
Sopen08g022620, Sopen06g030740, Sopen01g045040, Sopen06g022070, Sopen02g011260, Sopen06g031430, Sopen02g002420, Sopen04g036590, Sopen03g005420, Sopen06g014710, Sopen08g026340, Sopen01g025390, Sopen12g011360, Sopen05g029060, Sopen03g022530, Sopen06g020930, Sopen00g006240, Sopen00g012090, Sopen00g007590, Sopen00g003490, Sopen02g037890, Sopen04g024070, Sopen09g005330, Sopen04g023620, Sopen04g030860,
Sopen01g046790, Sopen06g031340, Sopen01g033720, Sopen00g009890, Sopen00g008060, Sopen02g033100, Sopen04g003170, Sopen00g012130, Sopen00g008910, Sopen01g012120, Sopen10g025110, Sopen07g006510, Sopen04g014660, Sopen02g007080, Sopen08g003640, Sopen05g005930, Sopen01g023180, Sopen05g008340, Sopen00g011130, Sopen10g003030, Sopen09g010110, Sopen05g029340, Sopen00g009480, Sopen08g021960, Sopen12g020020,
Sopen07g032600, Sopen00g011740, Sopen06g022370, Sopen06g022080, Sopen12g006510, Sopen00g007750, Sopen08g009010, Sopen09g028730, Sopen00g007490, Sopen11g017060, Sopen00g011110, Sopen04g002220, Sopen05g005520, Sopen02g007070, Sopen02g017760, Sopen00g004150, Sopen04g032690, Sopen00g006370, Sopen01g044780, Sopen07g017630, Sopen12g009220, Sopen02g032470, Sopen11g006310, Sopen01g015250, Sopen11g002980,
Sopen07g016530, Sopen04g003330, Sopen06g009660, Sopen06g030890, Sopen09g015350, Sopen04g027310, Sopen04g033070, Sopen02g001270, Sopen09g017350, Sopen10g017910, Sopen02g039250, Sopen02g027530, Sopen11g007700, Sopen00g001300, Sopen12g022090, Sopen07g003130, Sopen02g021660, Sopen05g029700, Sopen03g032370, Sopen00g004130, Sopen02g029150, Sopen03g033860, Sopen05g009120, Sopen05g018620, Sopen10g032440,
Sopen02g021350, Sopen00g011270, Sopen10g021000, Sopen09g034410, Sopen04g010030, Sopen05g022960, Sopen01g012110, Sopen09g017590, Sopen05g022950, Sopen04g010200, Sopen00g002460, Sopen03g025010, Sopen02g032300, Sopen03g001930, Sopen10g017220, Sopen06g009280, Sopen00g008900, Sopen07g006520, Sopen00g013290, Sopen10g017920, Sopen04g033170, Sopen03g029630, Sopen10g029400, Sopen05g028990, Sopen02g034740,
Sopen00g002070, Sopen02g024810, Sopen03g004880, Sopen10g026720, Sopen10g009850, Sopen06g031270, Sopen03g013310, Sopen00g002450, Sopen05g012150, Sopen04g016160, Sopen00g012690, Sopen00g001320, Sopen00g013560, Sopen08g012030, Sopen05g014300, Sopen00g008540, Sopen05g021300, Sopen07g034570, Sopen02g035960, Sopen09g014330, Sopen00g001450, Sopen02g037490, Sopen08g023360, Sopen08g030100, Sopen05g009180,
Sopen01g006320, Sopen00g005750, Sopen02g005770, Sopen01g006190, Sopen00g005680, Sopen01g034140, Sopen06g030780, Sopen01g022530, Sopen00g004000, Sopen00g011070, Sopen01g011040, Sopen00g002580, Sopen00g010590, Sopen06g031190, Sopen02g005140, Sopen12g027500, Sopen03g012080, Sopen10g030910, Sopen00g013640, Sopen10g009980, Sopen04g028980, Sopen07g024000, Sopen02g038350, Sopen02g005070, Sopen07g033610,
Sopen08g020630, Sopen03g004820, Sopen03g021890, Sopen09g010470, Sopen01g038490, Sopen02g008260, Sopen01g037690, Sopen08g017780, Sopen12g012980, Sopen01g023340, Sopen06g033510, Sopen10g032050, Sopen01g025790, Sopen04g004800, Sopen07g010080, Sopen06g024290, Sopen02g030240, Sopen11g025240, Sopen02g033990, Sopen12g028940, Sopen12g012230, Sopen03g007910, Sopen05g014290, Sopen11g023230, Sopen02g029090,
Sopen08g020130, Sopen00g009530, Sopen02g007620, Sopen07g002500, Sopen00g002510, Sopen03g017590, Sopen08g022840, Sopen07g018120, Sopen00g007640, Sopen01g045090, Sopen01g012230, Sopen10g008270, Sopen09g026530, Sopen06g027870, Sopen00g002040, Sopen01g049030, Sopen00g012170, Sopen05g027360, Sopen03g031070, Sopen00g012150, Sopen06g033550, Sopen04g011130, Sopen10g035460, Sopen12g020120, Sopen01g029960,
Sopen02g020530, Sopen04g004710, Sopen00g002800, Sopen00g013710, Sopen10g026510, Sopen02g008270, Sopen00g010620, Sopen07g027530, Sopen04g016130, Sopen06g019250, Sopen06g004900, Sopen06g012450, Sopen06g005650, Sopen08g006710, Sopen01g049920, Sopen09g001170, Sopen00g011840, Sopen10g018190, Sopen04g031460, Sopen03g033760, Sopen00g005080, Sopen10g016300, Sopen01g042910, Sopen00g014330, Sopen02g032810,
Sopen01g026020, Sopen00g006910, Sopen03g010950, Sopen12g013770, Sopen01g045080, Sopen00g001660, Sopen12g032740, Sopen03g022720, Sopen04g019830, Sopen02g005620, Sopen12g017690, Sopen09g005190, Sopen02g012080, Sopen03g039720, Sopen11g027020, Sopen09g033720, Sopen11g028440, Sopen00g002480, Sopen02g020880, Sopen11g026930, Sopen01g034690, Sopen03g005250, Sopen04g008590, Sopen07g030990, Sopen06g015850,
Sopen06g034380, Sopen03g004980, Sopen04g008600, Sopen11g023190, Sopen00g010380, Sopen03g036920, Sopen02g022510, Sopen06g020880, Sopen04g003430, Sopen01g007480, Sopen09g010100, Sopen02g009070, Sopen09g002270, Sopen11g022350, Sopen07g007700, Sopen02g003000, Sopen00g003530, Sopen00g008950, Sopen00g011610, Sopen03g029330, Sopen01g011450, Sopen09g022560, Sopen06g020410, Sopen12g003360, Sopen07g021250,
Sopen04g012650, Sopen03g021670, Sopen07g023650, Sopen04g030490, Sopen05g012290, Sopen09g034110, Sopen08g017270, Sopen01g041370, Sopen07g014710, Sopen01g005400, Sopen02g015660, Sopen09g034510, Sopen00g008880, Sopen12g012290, Sopen01g048660, Sopen00g006850, Sopen05g013220, Sopen03g004610, Sopen02g005030, Sopen00g001460, Sopen00g009520, Sopen02g006170, Sopen05g002220, Sopen00g011960, Sopen08g024120,
Sopen11g003450, Sopen00g010740, Sopen07g006340, Sopen01g051310, Sopen00g002280, Sopen06g015180, Sopen11g001840, Sopen01g021480, Sopen07g012030, Sopen03g041540, Sopen06g009420, Sopen05g026850, Sopen12g023930, Sopen06g012220, Sopen12g022700, Sopen05g012390, Sopen00g002080, Sopen00g003370, Sopen07g009040, Sopen00g008300, Sopen02g030510, Sopen07g028890, Sopen06g034190, Sopen00g009030, Sopen00g004020,
Sopen00g010530, Sopen07g009390, Sopen00g009780, Sopen00g005510, Sopen04g036120, Sopen02g003130, Sopen12g003780, Sopen07g002230, Sopen02g028860, Sopen02g020730, Sopen00g007170, Sopen11g002050, Sopen02g004190, Sopen01g025270, Sopen02g005040, Sopen02g012450, Sopen04g010250, Sopen00g011310, Sopen04g028820, Sopen03g004550, Sopen00g008310, Sopen00g006530, Sopen01g013660, Sopen03g021180, Sopen08g016430,
Sopen00g002200, Sopen00g013310, Sopen02g013050, Sopen08g006740, Sopen10g014790, Sopen04g003290, Sopen04g036430, Sopen04g015800, Sopen00g001380, Sopen06g020010, Sopen11g006360, Sopen11g006320, Sopen07g020760, Sopen01g028660, Sopen06g035860, Sopen04g030660, Sopen09g005100, Sopen09g020220, Sopen01g004550, Sopen12g015290, Sopen00g002090, Sopen05g026800, Sopen03g039070, Sopen07g010650, Sopen00g007270,
Sopen10g034600, Sopen00g012100, Sopen00g002100, Sopen00g006640, Sopen11g010330, Sopen01g032270, Sopen08g014500, Sopen03g004100, Sopen11g008540, Sopen00g002140, Sopen01g030080, Sopen03g040890, Sopen04g011370, Sopen03g005060, Sopen03g001370, Sopen10g034730, Sopen11g001620, Sopen04g015540, Sopen12g004270, Sopen08g027140, Sopen11g017770, Sopen04g035470, Sopen00g001250, Sopen00g008110, Sopen00g003840,
Sopen00g012320, Sopen11g019580, Sopen09g020650, Sopen00g012530, Sopen12g007330, Sopen04g002210, Sopen01g051330, Sopen07g024700, Sopen06g033840, Sopen12g032000, Sopen02g017320, Sopen00g010300, Sopen02g005650, Sopen09g028350, Sopen09g010080, Sopen06g029420, Sopen07g033940, Sopen03g037310, Sopen04g001490, Sopen06g025020, Sopen03g001730, Sopen00g009160, Sopen02g005060, Sopen07g017950, Sopen12g024070,
Sopen12g002330, Sopen03g008550, Sopen10g009090, Sopen12g012300, Sopen12g012820, Sopen03g024890, Sopen12g005990, Sopen05g009390, Sopen04g020480, Sopen04g004790, Sopen10g032970, Sopen00g011500, Sopen05g027690, Sopen05g002610, Sopen08g005830, Sopen10g003670, Sopen02g010020, Sopen06g018840, Sopen07g006120, Sopen03g025690, Sopen01g042630, Sopen04g002960, Sopen00g004470, Sopen02g037680, Sopen06g024400,
Sopen11g030710, Sopen01g042550, Sopen12g002540, Sopen10g032400, Sopen11g028580, Sopen01g043930, Sopen04g014800, Sopen00g003480, Sopen11g014640, Sopen10g012070, Sopen00g010690, Sopen08g013630, Sopen09g027860, Sopen02g021630, Sopen08g024850, Sopen09g019950, Sopen04g027540, Sopen02g009860, Sopen05g021340, Sopen00g009210, Sopen00g006550, Sopen00g007940, Sopen01g011500, Sopen01g004730, Sopen01g042200,
Sopen01g050160, Sopen08g019230, Sopen11g020200, Sopen03g031290, Sopen09g022860, Sopen02g008150, Sopen01g053810, Sopen10g028050, Sopen07g007310, Sopen01g039310, Sopen06g021600, Sopen06g028090, Sopen09g036200, Sopen00g012070, Sopen08g001820, Sopen08g027320, Sopen00g008240, Sopen03g025850, Sopen04g024580, Sopen00g002500, Sopen05g025490, Sopen12g012270, Sopen10g001650, Sopen03g001900, Sopen00g010750,
Sopen09g025470, Sopen01g018120, Sopen01g038930, Sopen01g008340, Sopen02g036890
